# Amino acid metabolism > biosynthesis > glutamate family > histidine > ATP phosphoribosyl transferase

Organism: Triticum turgidum
Source: MapMan bin assignment (PLAZA 5.0)

Genes assigned to this bin (2):
- TRITD4Bv1G187000
- TRITD5Av1G240720

Identifier: 4.1.1.2.2
Parent bin: Amino acid metabolism > biosynthesis > glutamate family > histidine
